Organism: Loxia leucoptera. Proteins placed by automatic annotation (unreviewed entries).

Member: alpha-1,3-mannosyl-glycoprotein 2-beta-N-acetylglucosaminyltransferase (EC 2.4.1.101). Genes: Mgat1 (LOXLEU_R15150, A0A7K9H3L8)
  N(4)-(alpha-D-Man-(1->3)-[alpha-D-Man-(1->3)-[alpha-D-Man-(1->6)]-alpha-D-Man-(1->6)]-beta-D-Man-(1->4)-beta-D-GlcNAc-(1->4)-beta-D-GlcNAc)-L-asparaginyl-[protein] (N-glucan mannose isomer 5A1,2) + UDP-N-acetyl-alpha-D-glucosamine = N(4)-{beta-D-GlcNAc-(1->2)-alpha-D-Man-(1->3)-[alpha-D-Man-(1->3)-[alpha-D-Man-(1->6)]-alpha-D-Man-(1->6)]-beta-D-Man-(1->4)-beta-D-GlcNAc-(1->4)-beta-D-GlcNAc}-L-asparaginyl-[protein] + UDP + H(+) [RHEA:11456]
Member: alpha-1,6-mannosyl-glycoprotein 2-beta-N-acetylglucosaminyltransferase (EC 2.4.1.143). Genes: Mgat2 (LOXLEU_R15045, A0A7K9GSX8)
  an N(4)-{beta-D-GlcNAc-(1->2)-alpha-D-Man-(1->3)-[alpha-D-Man-(1->6)]-beta-D-Man-(1->4)-beta-D-GlcNAc-(1->4)-beta-D-GlcNAc}-L-asparaginyl-[protein] + UDP-N-acetyl-alpha-D-glucosamine = N(4)-{beta-D-GlcNAc-(1->2)-alpha-D-Man-(1->3)-[beta-D-GlcNAc-(1->2)-alpha-D-Man-(1->6)]-beta-D-Man-(1->4)-beta-D-GlcNAc-(1->4)-beta-D-GlcNAc}-L-asparaginyl-[protein] + UDP + H(+) [RHEA:12941]
Member: glycoprotein 6-alpha-L-fucosyltransferase (EC 2.4.1.68). Genes: Fut8 (LOXLEU_R12308, A0A7K9GBS1)
  N(4)-{beta-D-GlcNAc-(1->2)-alpha-D-Man-(1->3)-[beta-D-GlcNAc-(1->2)-alpha-D-Man-(1->6)]-beta-D-Man-(1->4)-beta-D-GlcNAc-(1->4)-beta-D-GlcNAc}-L-asparaginyl-[protein] + GDP-beta-L-fucose = an N(4)-{beta-D-GlcNAc-(1->2)-alpha-D-Man-(1->3)-[beta-D-GlcNAc-(1->2)-alpha-D-Man-(1->6)]-beta-D-Man-(1->4)-beta-D-GlcNAc-(1->4)-[alpha-L-Fuc-(1->6)]-beta-D-GlcNAc}-L-asparaginyl-[protein] + GDP + H(+) [RHEA:12985]
Member: UDP-N-acetylglucosamine--dolichyl-phosphate N-acetylglucosaminephosphotransferase (EC 2.7.8.15). Genes: Dpagt1 (LOXLEU_R02064, A0A7K9GMQ6)
  a di-trans,poly-cis-dolichyl phosphate + UDP-N-acetyl-alpha-D-glucosamine = an N-acetyl-alpha-D-glucosaminyl-diphospho-di-trans,poly-cis-dolichol + UMP [RHEA:13289]
Member: dolichyldiphosphatase (EC 3.6.1.43). Genes: Dolpp1 (LOXLEU_R13280, A0A7K9GNA1)
  a di-trans,poly-cis-dolichyl diphosphate + H2O = a di-trans,poly-cis-dolichyl phosphate + phosphate + H(+) [RHEA:14385]
Member: xylosylprotein 4-beta-galactosyltransferase (EC 2.4.1.133). Genes: B4galt7 (LOXLEU_R12811, A0A7K9G6A3)
  3-O-(beta-D-xylosyl)-L-seryl-[protein] + UDP-alpha-D-galactose = 3-O-(beta-D-galactosyl-(1->4)-beta-D-xylosyl)-L-seryl-[protein] + UDP + H(+) [RHEA:15297]
Member: N-acetylgalactosaminide beta-1,3-galactosyltransferase (EC 2.4.1.122). Genes: C1galt1 (LOXLEU_R09962, A0A7K9GIB1)
  an N-acetyl-alpha-D-galactosaminyl derivative + UDP-alpha-D-galactose = a beta-D-galactosyl-(1->3)-N-acetyl-alpha-D-galactosaminyl derivative + UDP + H(+) [RHEA:15621]
Member: alpha-1,6-mannosyl-glycoprotein 6-beta-N-acetylglucosaminyltransferase (EC 2.4.1.155). Genes: Mgat5b (LOXLEU_R13092, A0A7K9G439), Mgat5 (LOXLEU_R03953, A0A7K9G440)
  N(4)-{beta-D-GlcNAc-(1->2)-[beta-D-GlcNAc-(1->4)]-alpha-D-Man-(1->3)-[beta-D-GlcNAc-(1->2)-alpha-D-Man-(1->6)]-beta-D-Man-(1->4)-beta-D-GlcNAc-(1->4)-beta-D-GlcNAc}-L-asparaginyl-[protein] + UDP-N-acetyl-alpha-D-glucosamine = N(4)-{beta-D-GlcNAc-(1->2)-[beta-D-GlcNAc-(1->4)]-alpha-D-Man-(1->3)-[beta-D-GlcNAc-(1->2)-[beta-D-GlcNAc-(1->6)]-alpha-D-Man-(1->6)]-beta-D-Man-(1->4)-beta-D-GlcNAc-(1->4)-beta-D-GlcNAc}-L-asparaginyl-[protein] + UDP + H(+) [RHEA:16921]
Member: dolichyl-phosphate-mannose--protein mannosyltransferase (EC 2.4.1.109). Genes: Pomt1 (LOXLEU_R14256, A0A7K9GWU3)
  a di-trans,poly-cis-dolichyl beta-D-mannosyl phosphate + L-seryl-[protein] = 3-O-(alpha-D-mannosyl)-L-seryl-[protein] + a di-trans,poly-cis-dolichyl phosphate + H(+) [RHEA:17377]
  a di-trans,poly-cis-dolichyl beta-D-mannosyl phosphate + L-threonyl-[protein] = 3-O-(alpha-D-mannosyl)-L-threonyl-[protein] + a di-trans,poly-cis-dolichyl phosphate + H(+) [RHEA:53396]
Member: N-acetyllactosamine synthase (EC 2.4.1.90). Genes: B4galt4 (LOXLEU_R12750, A0A7K9GHJ0), B4galt1 (LOXLEU_R12700, A0A7K9GSC6), B4galt2 (LOXLEU_R13636, A0A7K9GSP3)
  N-acetyl-D-glucosamine + UDP-alpha-D-galactose = beta-D-galactosyl-(1->4)-N-acetyl-D-glucosamine + UDP + H(+) [RHEA:17745]
Member: dolichyl-phosphate beta-D-mannosyltransferase (EC 2.4.1.83). Genes: Dpm1 (LOXLEU_R09249, A0A7K9GXF2)
  a di-trans,poly-cis-dolichyl phosphate + GDP-alpha-D-mannose = a di-trans,poly-cis-dolichyl beta-D-mannosyl phosphate + GDP [RHEA:21184]
Member: dolichyl-diphosphooligosaccharide--protein glycotransferase (EC 2.4.99.18). Genes: Stt3b (LOXLEU_R05185, A0A7K9GRI2), Stt3a (LOXLEU_R01805, A0A7K9GXB7)
  a di-trans,poly-cis-dolichyl diphosphooligosaccharide + L-asparaginyl-[protein] = N(4)-(oligosaccharide-(1->4)-N-acetyl-beta-D-glucosaminyl-(1->4)-N-acetyl-beta-D-glucosaminyl)-L-asparaginyl-[protein] + a di-trans,poly-cis-dolichyl diphosphate + H(+) [RHEA:22980]
Member: galactosylgalactosylxylosylprotein 3-beta-glucuronosyltransferase (EC 2.4.1.135). Genes: B3gat1_0 (LOXLEU_R10020, A0A7K9G819), B3gat1_1 (LOXLEU_R06601, A0A7K9GFM0), B3gat2 (LOXLEU_R03746, A0A7K9GYS5)
  3-O-(beta-D-galactosyl-(1->3)-beta-D-galactosyl-(1->4)-beta-D-xylosyl)-L-seryl-[protein] + UDP-alpha-D-glucuronate = 3-O-(beta-D-GlcA-(1->3)-beta-D-Gal-(1->3)-beta-D-Gal-(1->4)-beta-D-Xyl)-L-seryl-[protein] + UDP + H(+) [RHEA:24168]
Member: GDP-Man:Man1GlcNAc2-PP-dolichol alpha-1,3-mannosyltransferase (EC 2.4.1.132); GDP-Man:Man2GlcNAc2-PP-dolichol alpha-1,6-mannosyltransferase (EC 2.4.1.257). Genes: Alg2 (LOXLEU_R10370, A0A7K9GM48)
  a beta-D-Man-(1->4)-beta-D-GlcNAc-(1->4)-alpha-D-GlcNAc-diphospho-di-trans,poly-cis-dolichol + GDP-alpha-D-mannose = an alpha-D-Man-(1->3)-beta-D-Man-(1->4)-beta-D-GlcNAc-(1->4)-alpha-D-GlcNAc-diphospho-di-trans,poly-cis-dolichol + GDP + H(+) [RHEA:29515]
  an alpha-D-Man-(1->3)-beta-D-Man-(1->4)-beta-D-GlcNAc-(1->4)-alpha-D-GlcNAc-diphospho-di-trans,poly-cis-dolichol + GDP-alpha-D-mannose = an alpha-D-Man-(1->3)-[alpha-D-Man-(1->6)]-beta-D-Man-(1->4)-beta-D-GlcNAc-(1->4)-alpha-D-GlcNAc-diphospho-di-trans,poly-cis-dolichol + GDP + H(+) [RHEA:29519]
Member: GDP-Man:Man3GlcNAc2-PP-dolichol alpha-1,2-mannosyltransferase (EC 2.4.1.131). Genes: Alg11 (LOXLEU_R11031, A0A7K9GHF9)
  an alpha-D-Man-(1->3)-[alpha-D-Man-(1->6)]-beta-D-Man-(1->4)-beta-D-GlcNAc-(1->4)-alpha-D-GlcNAc-diphospho-di-trans,poly-cis-dolichol + 2 GDP-alpha-D-mannose = an alpha-D-Man-(1->2)-alpha-D-Man-(1->2)-alpha-D-Man-(1->3)-[alpha-D-Man-(1->6)]-beta-D-Man-(1->4)-beta-D-GlcNAc-(1->4)-alpha-D-GlcNAc-diphospho-di-trans,poly-cis-dolichol + 2 GDP + 2 H(+) [RHEA:29523]
Member: dolichyl-P-Man:Man7GlcNAc2-PP-dolichol alpha-1,6-mannosyltransferase (EC 2.4.1.260). Genes: Alg12 (LOXLEU_R03116, A0A7K9GYY9)
  an alpha-D-Man-(1->2)-alpha-D-Man-(1->2)-alpha-D-Man-(1->3)-[alpha-D-Man-(1->2)-alpha-D-Man-(1->3)-alpha-D-Man-(1->6)]-beta-D-Man-(1->4)-beta-D-GlcNAc-(1->4)-alpha-D-GlcNAc-diphospho-di-trans,poly-cis-dolichol + a di-trans,poly-cis-dolichyl beta-D-mannosyl phosphate = an alpha-D-Man-(1->2)-alpha-D-Man-(1->2)-alpha-D-Man-(1->3)-[alpha-D-Man-(1->2)-alpha-D-Man-(1->3)-[alpha-D-Man-(1->6)]-alpha-D-Man-(1->6)]-beta-D-Man-(1->4)-beta-D-GlcNAc-(1->4)-alpha-D-GlcNAc-diphospho-di-trans,poly-cis-dolichol + a di-trans,poly-cis-dolichyl phosphate + H(+) [RHEA:29535]
Member: dolichyl-P-Glc:Man9GlcNAc2-PP-dolichol alpha-1,3-glucosyltransferase (EC 2.4.1.267). Genes: Alg6 (LOXLEU_R12547, A0A7K9G6Y8)
  an alpha-D-Man-(1->2)-alpha-D-Man-(1->2)-alpha-D-Man-(1->3)-[alpha-D-Man-(1->2)-alpha-D-Man-(1->3)-[alpha-D-Man-(1->2)-alpha-D-Man-(1->6)]-alpha-D-Man-(1->6)]-beta-D-Man-(1->4)-beta-D-GlcNAc-(1->4)-alpha-D-GlcNAc-diphospho-di-trans,poly-cis-dolichol + a di-trans,poly-cis-dolichyl beta-D-glucosyl phosphate = an alpha-D-Glc-(1->3)-alpha-D-Man-(1->2)-alpha-D-Man-(1->2)-alpha-D-Man-(1->3)-[alpha-D-Man-(1->2)-alpha-D-Man-(1->3)-[alpha-D-Man-(1->2)-alpha-D-Man-(1->6)]-alpha-D-Man-(1->6)]-beta-D-Man-(1->4)-beta-D-GlcNAc-(1->4)-alpha-D-GlcNAc-diphospho-di-trans,poly-cis-dolichol + a di-trans,poly-cis-dolichyl phosphate + H(+) [RHEA:30635]
Member: glucosylceramide beta-1,4-galactosyltransferase (EC 2.4.1.274). Genes: B4galt5 (LOXLEU_R09248, A0A7K9GV03), B4galt6 (LOXLEU_R13103, A0A7K9H4X7)
  a beta-D-glucosyl-(1<->1')-N-acylsphing-4-enine + UDP-alpha-D-galactose = a beta-D-Gal-(1->4)-beta-D-Glc-(1<->1)-Cer(d18:1(4E)) + UDP + H(+) [RHEA:31495]
Member: protein O-mannose beta-1,4-N-acetylglucosaminyltransferase (EC 2.4.1.312). Genes: Pomgnt2 (LOXLEU_R02578, A0A7K9G1Y8)
  3-O-(alpha-D-mannosyl)-L-threonyl-[protein] + UDP-N-acetyl-alpha-D-glucosamine = 3-O-(N-acetyl-beta-D-glucosaminyl-(1->4)-alpha-D-mannosyl)-L-threonyl-[protein] + UDP + H(+) [RHEA:37663]
Member: polypeptide N-acetylgalactosaminyltransferase (EC 2.4.1.41). Genes: Galnt11 (LOXLEU_R07051, A0A7K9G7T9), Galnt2 (LOXLEU_R09610, A0A7K9GA92), Galnt6 (LOXLEU_R01199, A0A7K9GE16), Galntl6 (LOXLEU_R07258, A0A7K9GF76), Galnt3 (LOXLEU_R04578, A0A7K9GKA9), Galnt14 (LOXLEU_R10129, A0A7K9GLT1), Galnt10 (LOXLEU_R04517, A0A7K9GZQ8)
  L-threonyl-[protein] + UDP-N-acetyl-alpha-D-galactosamine = a 3-O-[N-acetyl-alpha-D-galactosaminyl]-L-threonyl-[protein] + UDP + H(+) [RHEA:52424]
  L-seryl-[protein] + UDP-N-acetyl-alpha-D-galactosamine = a 3-O-[N-acetyl-alpha-D-galactosaminyl]-L-seryl-[protein] + UDP + H(+) [RHEA:23956]
Member: ditrans,polycis-polyprenyl diphosphate synthase [(2E,6E)-farnesyl diphosphate specific] (EC 2.5.1.87). Genes: Nus1 (LOXLEU_R00888, A0A7K9GXT6)
  n isopentenyl diphosphate + (2E,6E)-farnesyl diphosphate = a di-trans,poly-cis-polyprenyl diphosphate + n diphosphate [RHEA:53008]
Member: D-ribitol-5-phosphate cytidylyltransferase (EC 2.7.7.40). Genes: Ispd (LOXLEU_R14338, A0A7K9H1P6)
  D-ribulose 5-phosphate + CTP + H(+) = CDP-D-ribulose + diphosphate [RHEA:53612]
  D-ribose 5-phosphate + CTP + H(+) = CDP-D-ribose + diphosphate [RHEA:53872]
  D-ribitol 5-phosphate + CTP + H(+) = CDP-L-ribitol + diphosphate [RHEA:12456]
Member. Genes: Pomgnt1 (LOXLEU_R04613, A0A7K9GA35)
  3-O-(alpha-D-mannosyl)-L-threonyl-[protein] + UDP-N-acetyl-alpha-D-glucosamine = 3-O-(N-acetyl-beta-D-glucosaminyl-(1->2)-alpha-D-mannosyl)-L-threonyl-[protein] + UDP + H(+) [RHEA:54128]
Member. Genes: Fut7 (LOXLEU_R09671, A0A7K9H0T0)
  an N-acetyl-alpha-neuraminyl-(2->3)-beta-D-galactosyl-(1->4)-N-acetyl-beta-D-glucosaminyl derivative + GDP-beta-L-fucose = an alpha-Neu5Ac-(2->3)-beta-D-Gal-(1->4)-[alpha-L-Fuc-(1->3)]-beta-D-GlcNAc derivative + GDP + H(+) [RHEA:56076]
Member: 4-galactosyl-N-acetylglucosaminide 3-alpha-L-fucosyltransferase (EC 2.4.1.152). Genes: Fut9 (LOXLEU_R14994, A0A7K9G783)
  an N-acetyl-alpha-neuraminyl-(2->3)-beta-D-galactosyl-(1->4)-N-acetyl-beta-D-glucosaminyl derivative + GDP-beta-L-fucose = an alpha-Neu5Ac-(2->3)-beta-D-Gal-(1->4)-[alpha-L-Fuc-(1->3)]-beta-D-GlcNAc derivative + GDP + H(+) [RHEA:56076]
  a beta-D-galactosyl-(1->4)-N-acetyl-beta-D-glucosaminyl derivative + GDP-beta-L-fucose = a beta-D-galactosyl-(1->4)-[alpha-L-fucosyl-(1->3)]-N-acetyl-beta-D-glucosaminyl derivative + GDP + H(+) [RHEA:14257]
  an alpha-Neu5Ac-(2->3)-beta-D-Gal-(1->4)-beta-D-GlcNAc-(1->3)-beta-D-Gal-(1->4)-beta-D-GlcNAc derivative + GDP-beta-L-fucose = an alpha-Neu5Ac-(2->3)-beta-D-Gal-(1->4)-beta-D-GlcNAc-(1->3)-beta-D-Gal-(1->4)-[alpha-L-Fuc-(1->3)]-beta-D-GlcNAc derivative + GDP + H(+) [RHEA:68044]
  a neolactoside nLc4Cer + GDP-beta-L-fucose = a neolactoside III(3)-alpha-Fuc-nLc4Cer + GDP + H(+) [RHEA:48376]
  an alpha-L-Fuc-(1->2)-beta-D-Gal-(1->4)-beta-D-GlcNAc derivative + GDP-beta-L-fucose = an alpha-L-Fuc-(1->2)-beta-D-Gal-(1->4)-[alpha-L-Fuc-(1->3)]-beta-D-GlcNAc derivative + GDP + H(+) [RHEA:77191]
  alpha-N-glycoloylneuraminosyl-(2->3)-beta-D-galactosyl-(1->4)-N-acetyl-beta-D-glucosaminyl-(1->3)-beta-D-galactosyl-(1->4)-N-acetyl-beta-D-glucosaminyl-(1->3)-beta-D-galactosyl-(1->4)-beta-D-glucosyl-(1<->1')-ceramide + GDP-beta-L-fucose = alpha-N-glycoloylneuraminosyl-(2->3)-beta-D-galactosyl-(1->4)-N-acetyl-beta-D-glucosaminyl-(1->3)-beta-D-galactosyl-(1->4)-[alpha-L-fucosyl-(1->3)]-N-acetyl-beta-D-glucosaminyl-(1->3)-beta-D-galactosyl-(1->4)-beta-D-glucosyl-(1<->1')-ceramide + GDP + H(+) [RHEA:48388]
  beta-D-Gal-(1->4)-beta-D-GlcNAc-(1->3)-beta-D-Gal-(1->4)-D-Glc + GDP-beta-L-fucose = beta-D-Gal-(1->4)-[alpha-L-Fuc-(1->3)]-beta-D-GlcNAc-(1->3)-beta-D-Gal-(1->4)-D-Glc + GDP + H(+) [RHEA:77187]
  alpha-D-galactosyl-(1->3)-beta-D-galactosyl-(1->4)-N-acetyl-beta-D-glucosaminyl-(1->3)-beta-D-galactosyl-(1->4)-beta-D-glucosyl-(1<->1')-ceramide + GDP-beta-L-fucose = a neolactoside IV(3)-alpha-Gal,III(3)-alpha-Fuc-nLc4Cer + GDP + H(+) [RHEA:48380]
Member. Genes: Uggt1 (LOXLEU_R04157, A0A7K9GSC5)
  N(4)-(alpha-D-Man-(1->2)-alpha-D-Man-(1->2)-alpha-D-Man-(1->3)-[alpha-D-Man-(1->2)-alpha-D-Man-(1->3)-[alpha-D-Man-(1->2)-alpha-D-Man-(1->6)]-alpha-D-Man-(1->6)]-beta-D-Man-(1->4)-beta-D-GlcNAc-(1->4)-beta-D-GlcNAc)-L-asparaginyl-[protein] (N-glucan mannose isomer 9A1,2,3B1,2,3) + UDP-alpha-D-glucose = N(4)-(alpha-D-Glc-(1->3)-alpha-D-Man-(1->2)-alpha-D-Man-(1->2)-alpha-D-Man-(1->3)-[alpha-D-Man-(1->2)-alpha-D-Man-(1->3)-[alpha-D-Man-(1->2)-alpha-D-Man-(1->6)]-alpha-D-Man-(1->6)]-beta-D-Man-(1->4)-beta-D-GlcNAc-(1->4)-beta-D-GlcNAc)-L-asparaginyl-[protein] + UDP + H(+) [RHEA:61304]
Member: peptide-O-fucosyltransferase (EC 2.4.1.221). Genes: Fut11 (LOXLEU_R09520, A0A7K9GKY3), Fut10 (LOXLEU_R07446, A0A7K9GTX8)
  L-seryl-[protein] + GDP-beta-L-fucose = 3-O-(alpha-L-fucosyl)-L-seryl-[protein] + GDP + H(+) [RHEA:63644]
  L-threonyl-[protein] + GDP-beta-L-fucose = 3-O-(alpha-L-fucosyl)-L-threonyl-[protein] + GDP + H(+) [RHEA:70491]
Member: peptide-O-fucosyltransferase (EC 2.4.1.221). Genes: Pofut1 (LOXLEU_R00030, A0A7K9GRC7)
  L-threonyl-[protein] + GDP-beta-L-fucose = 3-O-(alpha-L-fucosyl)-L-threonyl-[protein] + GDP + H(+) [RHEA:70491]
  L-seryl-[protein] + GDP-beta-L-fucose = 3-O-(alpha-L-fucosyl)-L-seryl-[protein] + GDP + H(+) [RHEA:63644]
Member: polyprenal reductase (EC 1.3.1.94); 3-oxo-5alpha-steroid 4-dehydrogenase (NADP(+)) (EC 1.3.1.22). Genes: Srd5a3 (LOXLEU_R03576, A0A7K9GY91)
  a di-trans,poly-cis-dolichal + NADP(+) = a di-trans,poly-cis-polyprenal + NADPH + H(+) [RHEA:80727]
  a 3-oxo-5alpha-steroid + NADP(+) = a 3-oxo-Delta(4)-steroid + NADPH + H(+) [RHEA:54384]
  androst-4-ene-3,17-dione + NADPH + H(+) = 5alpha-androstan-3,17-dione + NADP(+) [RHEA:50816]
  17beta-hydroxy-5alpha-androstan-3-one + NADP(+) = testosterone + NADPH + H(+) [RHEA:50820]
Other members. Genes: Rpn2 (LOXLEU_R08016, A0A7K9G3Q4), Rpn1 (LOXLEU_R10504, A0A7K9G5H3), Alg9 (LOXLEU_R05682, A0A7K9G9B0), Dpm3 (LOXLEU_R15513, A0A7K9G9K2), Tmtc3 (LOXLEU_R13317, A0A7K9GEN8), Ostc (LOXLEU_R12485, A0A7K9GFB4), Pomt2 (LOXLEU_R04869, A0A7K9GFX4), B4galt3 (LOXLEU_R06600, A0A7K9GI62), Ext1 (LOXLEU_R05461, A0A7K9GI79), Ext1c (LOXLEU_R02737, A0A7K9GIM5), Tmtc4 (LOXLEU_R13207, A0A7K9GJE2), Dad1 (LOXLEU_R01432, A0A7K9GMI7), Tmtc2 (LOXLEU_R07425, A0A7K9GMY9), Galnt1 (LOXLEU_R14556, A0A7K9GN30), Dpm2 (LOXLEU_R05085, A0A7K9GVC1), Galnt9 (LOXLEU_R08216, A0A7K9GWP2), Ddost (LOXLEU_R02077, A0A7K9GX19), Alg8 (LOXLEU_R05857, A0A7K9GX61), Magt1 (LOXLEU_R11520, A0A7K9GZX7), Ogt (LOXLEU_R03946, A0A7K9H3P2), Tusc3 (LOXLEU_R06719, A0A7K9H491)

Pathway: protein glycosylation (protein modification) in Loxia leucoptera.
